Organism: Citrus clementina
Source: MapMan bin assignment (PLAZA 5.0)

Genes assigned to this bin (1):
- LOC18042918 (small nuclear ribonucleoprotein SmD3b)

MapMan bin: RNA processing > pre-mRNA splicing > U1/U2/U4/U5-associated Sm accessory ribonucleoprotein complex > component Sm-D3
Identifier: 16.2.2.4
Parent bin: RNA processing > pre-mRNA splicing > U1/U2/U4/U5-associated Sm accessory ribonucleoprotein complex
